One subsystem of EMBL GEMs Hydrogenoanaerobacterium saccharovorans CGMCC 1 5070, a genome-scale metabolic model of Hydrogenoanaerobacterium saccharovorans CGMCC 1 5070: 3 reactions and 2 genes.
The model file names no subsystems; reactions are grouped by the subsystem or pathway that their identifiers have in BiGG, VMH, KEGG or MetaCyc, so a group may be only a fragment of its pathway.

1. HPA permease
   H+ [periplasm] + 3 Hydroxyphenylacetic acid [periplasm] => H+ [cytosol] + 3 Hydroxyphenylacetic acid [cytosol]
   Genes: WP_092756567.1

2. HPA monooxygenase, EC 1.14.14.9
   H+ + Nicotinamide adenine dinucleotide - reduced + O2 + 3 Hydroxyphenylacetic acid => H2O + Nicotinamide adenine dinucleotide + 3-4-Dihydroxyphenylacetate  (cytosol)

3. Phenylacetic acid transport via outer membrane porin
   Phenylacetic acid [extracellular space] <=> Phenylacetic acid [periplasm]
   Genes: WP_092753821.1

Genes: WP_092756567.1, WP_092753821.1

Subsystem: Aromatic Acid Breakdown